L-glutamine degradation I

Organism: Theobroma cacao
Source: CocoaCyc enzyme list, placed on PMN pathways by enzyme name (computationally predicted pathway/genome database)

Reactions in order:
1. L-glutamine + H2O => L-glutamate + ammonia + H+ (EC 3.5.1.38, 3.5.1.2; GLUTAMIN-RXN)
   enzyme: glutaminase, encoded by Thecc.02G065900, Thecc.07G099900, Thecc.10G113900, Thecc.02G000200, Thecc.07G192400, Thecc.01G121700, Thecc.05G135300, Thecc.02G066100, Thecc.01G310100, Thecc.09G298800, Thecc.03G279500, Thecc.09G123200, Thecc.05G015800, Thecc.03G195800, Thecc.01G101600, Thecc.06G090100, Thecc.03G143100, Thecc.05G242200, Thecc.04G266300, Thecc.09G049300, Thecc.02G329500, Thecc.09G257100

Genes (22): Thecc.02G065900, Thecc.07G099900, Thecc.10G113900, Thecc.02G000200, Thecc.07G192400, Thecc.01G121700, Thecc.05G135300, Thecc.02G066100, Thecc.01G310100, Thecc.09G298800, Thecc.03G279500, Thecc.09G123200, Thecc.05G015800, Thecc.03G195800, Thecc.01G101600, Thecc.06G090100, Thecc.03G143100, Thecc.05G242200, Thecc.04G266300, Thecc.09G049300, Thecc.02G329500, Thecc.09G257100

Identifier: GLUTAMINDEG-PWY
Pathway class: L-glutamine Degradation
Linked pathways: L-glutamate -> L-glutamate degradation II
Evidence in the reference record: experimental

Summary (from the reference record of this pathway):
General Background

L-glutamine is the amino group donor for many cellular biosynthetic reactions and serves as a storage reservoir of ammonia, playing an important role in nitrogen metabolism. In eukaryotes, L-glutamine is converted to L-glutamate by glutaminase, the enzyme responsible for L-glutamine catabolism. In plants, bacteria, and archaea, L-glutamine can also be converted to L-glutamate by the reversible glutamate synthase reaction, also known as GOGAT for glutamine: α-oxoglutarate aminotransferase (see pathway glutamine degradation II). [Voet04, Gottschalk86]

About This Pathway

Wild-type Escherichia coli K-12 grows only poorly on L-glutamine as the sole source of carbon, although mutants that gain the ability to utilize L-glutamine can be isolated easily [PMID 6115851]. In contrast, L-glutamine supports rapid growth as the sole source of nitrogen, although growth is biphasic with a transition in mid-log phase [PMID 12218022]. No mutants unable to utilize L-glutamine as the sole source of nitrogen have been identified.

Two enzymes able to degrade L-glutamine, glutaminase and glutaminase B, were purified from Escherichia coli B; no mutants were identified at the time, and thus the identity of the genes encoding them has not been established. Recently, two genes encoding glutaminases with properties resembling those of glutaminase A and B have been identified in Escherichia coli K-12 [PMID 18459799]. Reviewed in Reitzer, L., Catabolism of Amino Acids and Related Compounds, Module 3.4.7 [ECOSAL].
